# Arginine biosynthesis - Butyricimonas faecihominis
KEGG pathway bfh00220
Organism: Butyricimonas faecihominis (Prokaryotes > Bacteria > Bacteroidota > Butyricimonas)
Projected from a reference pathway through KEGG orthologs, so not all of it need apply to this organism.
Class: Metabolism > Amino acid metabolism

[Arginine biosynthesis, ornithine => arginine (module M00844, complete in this genome)]
1) Carbamoyl phosphate + L-Ornithine => L-Citrulline. Carbamoyl phosphate + L-Ornithine <=> Orthophosphate + L-Citrulline (R01398, EC 2.1.3.3). Catalysed by ornithine carbamoyltransferase: F1611_11470.
2) L-Citrulline + L-Aspartate => N-(L-Arginino)succinate. ATP + L-Citrulline + L-Aspartate <=> AMP + Diphosphate + N-(L-Arginino)succinate (R01954, EC 6.3.4.5). Catalysed by argininosuccinate synthase: F1611_18025.
3) N-(L-Arginino)succinate => L-Arginine + Fumarate. N-(L-Arginino)succinate <=> Fumarate + L-Arginine (R01086, EC 4.3.2.1). Catalysed by argininosuccinate lyase: argH (F1611_18050).

[Arginine biosynthesis, glutamate => acetylcitrulline => arginine (module M00845, partly present)]
1) L-Glutamate => N-Acetyl-L-glutamate. Reaction R00259. No gene is listed for this step.
2) N-Acetyl-L-glutamate => N-Acetyl-L-glutamate 5-phosphate. ATP + N-Acetyl-L-glutamate <=> ADP + N-Acetyl-L-glutamate 5-phosphate (R02649, EC 2.7.2.8). Catalysed by acetylglutamate kinase: argB (F1611_18040).
3) N-Acetyl-L-glutamate 5-phosphate => N-Acetyl-L-glutamate 5-semialdehyde. N-Acetyl-L-glutamate 5-semialdehyde + Orthophosphate + NADP+ <=> N-Acetyl-L-glutamate 5-phosphate + NADPH + H+ (R03443, EC 1.2.1.38). Catalysed by N-acetyl-gamma-glutamyl-phosphate reductase: F1611_18030.
4) N-Acetyl-L-glutamate 5-semialdehyde => N-Acetylornithine. N-Acetylornithine + 2-Oxoglutarate <=> N-Acetyl-L-glutamate 5-semialdehyde + L-Glutamate (R02283, EC 2.6.1.11). Catalysed by acetylornithine/N-succinyldiaminopimelate aminotransferase: F1611_18035.
5) N-Acetylornithine + Carbamoyl phosphate => N-Acetyl-L-citrulline. Reaction R07245. No gene is listed for this step.
6) N-Acetyl-L-citrulline => L-Citrulline. N-Acetyl-L-citrulline + H2O <=> Acetate + L-Citrulline (R09107, EC 3.5.1.16). Catalysed by acetylornithine deacetylase: F1611_18045.
7) L-Citrulline + L-Aspartate => N-(L-Arginino)succinate. Reaction R01954 (F1611_18025), as in step 2 of module M00844.
8) N-(L-Arginino)succinate => L-Arginine + Fumarate. Reaction R01086 (argH), as in step 3 of module M00844.

[Ornithine-ammonia cycle (module M00978, partly present)]
1) Ammonia => L-Glutamine. ATP + L-Glutamate + Ammonia <=> ADP + Orthophosphate + L-Glutamine (R00253, EC 6.3.1.2). Catalysed by glutamine synthetase: F1611_03975, F1611_11930.
2) L-Glutamine => Carbamoyl phosphate. 2 ATP + L-Glutamine + HCO3- + H2O <=> 2 ADP + Orthophosphate + L-Glutamate + Carbamoyl phosphate (R00575, EC 6.3.5.5). Catalysed by carbamoyl-phosphate synthase large subunit: carB (F1611_16435); carbamoyl-phosphate synthase small subunit: carA (F1611_16430).
3) Carbamoyl phosphate => L-Citrulline. Reaction R01398 (F1611_11470), as in step 1 of module M00844.
4) L-Citrulline => N-(L-Arginino)succinate. Reaction R01954 (F1611_18025), as in step 2 of module M00844.
5) N-(L-Arginino)succinate => L-Arginine. Reaction R01086 (argH), as in step 3 of module M00844.
6) L-Arginine => CO2 + Ammonia. Reaction R13308. No gene is listed for this step.

[Further reactions]
- N-Acetylornithine => L-Ornithine. N-Acetylornithine + H2O <=> Acetate + L-Ornithine (R00669, EC 3.5.1.16). Catalysed by acetylornithine deacetylase: F1611_18045.
- L-Arginine => L-Ornithine + Urea. L-Arginine + H2O <=> L-Ornithine + Urea (R00551, EC 3.5.3.1). Catalysed by arginase: F1611_10540.
- Ammonia <=> Carbamoyl phosphate. ATP + Ammonia + HCO3- <=> ADP + Carbamoyl phosphate + H2O (R00150, EC 2.7.2.2). Catalysed by carbamate kinase: F1611_11475.
- L-Glutamate <=> Ammonia. L-Glutamate + NADP+ + H2O <=> 2-Oxoglutarate + Ammonia + NADPH + H+ (R00248, EC 1.4.1.4). Catalysed by glutamate dehydrogenase (NADP+): F1611_18205.
- L-Arginine <=> L-Citrulline. L-Arginine + H2O <=> L-Citrulline + Ammonia (R00552, EC 3.5.3.6). Catalysed by arginine deiminase: F1611_02800.
- L-Glutamine => Ammonia. L-Glutamine + H2O <=> L-Glutamate + Ammonia (R00256, EC 3.5.1.2, 6.3.5.5). Catalysed by glutaminase: F1611_16695; carbamoyl-phosphate synthase large subunit: carB; carbamoyl-phosphate synthase small subunit: carA.
- 2-Oxoglutarate => L-Glutamate. L-Aspartate + 2-Oxoglutarate <=> Oxaloacetate + L-Glutamate (R00355, EC 2.6.1.1). Catalysed by aspartate aminotransferase: F1611_00575, F1611_16130.

[Other genes on the map]
- glsA (F1611_09705): glutaminase

[Modules complete in this genome]
- Arginine biosynthesis, ornithine => arginine (M00844)
